Lipoic acid metabolism - Staphylococcus carnosus subsp. carnosus
KEGG pathway sca00785
Organism: Staphylococcus carnosus subsp. carnosus (Prokaryotes > Bacteria > Bacilli > Staphylococcus)
Projected from a reference pathway through KEGG orthologs, so not all of it need apply to this organism.
Class: Metabolism > Metabolism of cofactors and vitamins

Pyruvate oxidation, pyruvate => acetyl-CoA (module M00307, complete in this genome)
1) Pyruvate + Thiamin diphosphate => 2-(alpha-Hydroxyethyl)thiamine diphosphate. Pyruvate + Thiamin diphosphate <=> 2-(alpha-Hydroxyethyl)thiamine diphosphate + CO2 (R00014, EC 1.2.4.1). Catalysed by pyruvate dehydrogenase E1 component subunit alpha: pdhA (SCA_0719); pyruvate dehydrogenase E1 component subunit beta: pdhB (SCA_0720).
2) 2-(alpha-Hydroxyethyl)thiamine diphosphate + Enzyme N6-(lipoyl)lysine <=> [Dihydrolipoyllysine-residue acetyltransferase] S-acetyldihydrolipoyllysine + Thiamin diphosphate (R03270, EC 1.2.4.1). Catalysed by pyruvate dehydrogenase E1 component subunit alpha: pdhA; pyruvate dehydrogenase E1 component subunit beta: pdhB.
3) [Dihydrolipoyllysine-residue acetyltransferase] S-acetyldihydrolipoyllysine => Acetyl-CoA + Enzyme N6-(dihydrolipoyl)lysine. Acetyl-CoA + Enzyme N6-(dihydrolipoyl)lysine <=> CoA + [Dihydrolipoyllysine-residue acetyltransferase] S-acetyldihydrolipoyllysine (R02569, EC 2.3.1.12). Catalysed by pyruvate dehydrogenase E2 component (dihydrolipoyllysine-residue acetyltransferase): pdhC (SCA_0721).
- Alternative to steps 1-3: Pyruvate => Acetyl-CoA. Pyruvate + CoA + NAD+ <=> Acetyl-CoA + CO2 + NADH + H+ (R00209, EC 1.2.1.104). Catalysed by pyruvate dehydrogenase E1 component subunit alpha: pdhA; pyruvate dehydrogenase E1 component subunit beta: pdhB; dihydrolipoyl dehydrogenase: pdhD (SCA_0722), bfmBC (SCA_1140); pyruvate dehydrogenase E2 component (dihydrolipoyllysine-residue acetyltransferase): pdhC.
4) Enzyme N6-(dihydrolipoyl)lysine <=> Enzyme N6-(lipoyl)lysine. Enzyme N6-(dihydrolipoyl)lysine + NAD+ <=> Enzyme N6-(lipoyl)lysine + NADH + H+ (R07618, EC 1.8.1.4). Catalysed by dihydrolipoyl dehydrogenase: pdhD, bfmBC.

Glycine cleavage system (module M00621, complete in this genome)
1) Glycine + Lipoylprotein <=> [Protein]-S8-aminomethyldihydrolipoyllysine + CO2 (R03425, EC 1.4.4.2). Catalysed by glycine cleavage system P protein (glycine dehydrogenase) subunit 1: gcvPA (SCA_1160); glycine cleavage system P protein (glycine dehydrogenase) subunit 2: gcvPB'' (SCA_1158), gcvPB' (SCA_1159).
2) [Protein]-S8-aminomethyldihydrolipoyllysine + Tetrahydrofolate <=> Dihydrolipoylprotein + 5,10-Methylenetetrahydrofolate + Ammonia (R04125, EC 2.1.2.10). Catalysed by glycine cleavage system T protein (aminomethyltransferase): gcvT (SCA_1161).
3) Dihydrolipoylprotein <=> Lipoylprotein. Dihydrolipoylprotein + NAD+ <=> Lipoylprotein + NADH + H+ (R03815, EC 1.8.1.4). Catalysed by dihydrolipoyl dehydrogenase: pdhD, bfmBC.
4) From the substrate of step 2: Glycine + Tetrahydrofolate => Ammonia + 5,10-Methylenetetrahydrofolate. Glycine + Tetrahydrofolate + NAD+ <=> 5,10-Methylenetetrahydrofolate + Ammonia + CO2 + NADH + H+ (R01221, EC 1.4.1.27). Catalysed by glycine cleavage system P protein (glycine dehydrogenase) subunit 1: gcvPA; glycine cleavage system P protein (glycine dehydrogenase) subunit 2: gcvPB'', gcvPB'; dihydrolipoyl dehydrogenase: pdhD, bfmBC; glycine cleavage system T protein (aminomethyltransferase): gcvT; glycine cleavage system H protein: gcdH (SCA_0452).

Lipoic acid biosynthesis, animals and bacteria, octanoyl-ACP => dihydrolipoyl-H => dihydrolipoyl-E2 (module M00883, complete in this genome)
1) Octanoyl-[acp] => [Glycine cleavage system H]-N6-octanoyl-L-lysine. Octanoyl-[acp] + Glycine cleavage system H <=> [Glycine cleavage system H]-N6-octanoyl-L-lysine + Acyl-carrier protein (R12428, EC 2.3.1.181). Catalysed by lipoyl(octanoyl) transferase: SCA_1156.
2) [Glycine cleavage system H]-N6-octanoyl-L-lysine => Dihydrolipoylprotein. [Glycine cleavage system H]-N6-octanoyl-L-lysine + [Fe-S] cluster scaffold protein carrying a [4Fe-4S]2+ cluster + 2 S-Adenosyl-L-methionine + 2 Reduced [2Fe-2S] ferredoxin + 8 H+ <=> Dihydrolipoylprotein + [Fe-S] cluster scaffold protein + 2 Hydrogen sulfide + 4 Fe2+ + 2 L-Methionine + 2 5'-Deoxyadenosine + 2 Oxidized [2Fe-2S] ferredoxin (R12424, EC 2.8.1.8). Catalysed by lipoyl synthase: lipA (SCA_0528).
3) Dihydrolipoylprotein => Enzyme N6-(dihydrolipoyl)lysine. Dihydrolipoylprotein + Lipoyl-carrier protein E2 <=> Glycine cleavage system H + Enzyme N6-(dihydrolipoyl)lysine (R12432, EC 2.3.1.204). Catalysed by lipoyl-[GcvH]:protein N-lipoyltransferase: lplA (SCA_0243).

Further reactions
- [Lipoyl-carrier protein E2]-N6-octanoyl-L-lysine => Enzyme N6-(dihydrolipoyl)lysine. [Lipoyl-carrier protein E2]-N6-octanoyl-L-lysine + [Fe-S] cluster scaffold protein carrying a [4Fe-4S]2+ cluster + 2 S-Adenosyl-L-methionine + 2 Reduced [2Fe-2S] ferredoxin + 8 H+ <=> Enzyme N6-(dihydrolipoyl)lysine + [Fe-S] cluster scaffold protein + 2 Hydrogen sulfide + 4 Fe2+ + 2 L-Methionine + 2 5'-Deoxyadenosine + 2 Oxidized [2Fe-2S] ferredoxin (R12423, EC 2.8.1.8). Catalysed by lipoyl synthase: lipA.
- Links Enzyme N6-(dihydrolipoyl)lysine + 2-Methylpropanoyl-CoA and [Dihydrolipoyllysine-residue (2-methylpropanoyl)transferase] S-(2-methylpropanoyl)dihydrolipoyllysine. 2-Methylpropanoyl-CoA + Enzyme N6-(dihydrolipoyl)lysine <=> CoA + [Dihydrolipoyllysine-residue (2-methylpropanoyl)transferase] S-(2-methylpropanoyl)dihydrolipoyllysine (R02662, EC 2.3.1.168). Catalysed by 2-oxoisovalerate dehydrogenase E2 component (dihydrolipoyl transacylase): bmfBB (SCA_1137).
- Links Enzyme N6-(dihydrolipoyl)lysine + (S)-2-Methylbutanoyl-CoA and [Dihydrolipoyllysine-residue (2-methylpropanoyl)transferase] S-(2-methylbutanoyl)dihydrolipoyllysine. (S)-2-Methylbutanoyl-CoA + Enzyme N6-(dihydrolipoyl)lysine <=> CoA + [Dihydrolipoyllysine-residue (2-methylpropanoyl)transferase] S-(2-methylbutanoyl)dihydrolipoyllysine (R03174, EC 2.3.1.168). Catalysed by 2-oxoisovalerate dehydrogenase E2 component (dihydrolipoyl transacylase): bmfBB.
- Links Enzyme N6-(dihydrolipoyl)lysine + 3-Methylbutanoyl-CoA and [Dihydrolipoyllysine-residue (2-methylpropanoyl)transferase] S-(3-methylbutanoyl)dihydrolipoyllysine. 3-Methylbutanoyl-CoA + Enzyme N6-(dihydrolipoyl)lysine <=> CoA + [Dihydrolipoyllysine-residue (2-methylpropanoyl)transferase] S-(3-methylbutanoyl)dihydrolipoyllysine (R04097, EC 2.3.1.168). Catalysed by 2-oxoisovalerate dehydrogenase E2 component (dihydrolipoyl transacylase): bmfBB.
- 2-Oxoglutarate + Thiamin diphosphate => 3-Carboxy-1-hydroxypropyl-ThPP. 2-Oxoglutarate + Thiamin diphosphate <=> 3-Carboxy-1-hydroxypropyl-ThPP + CO2 (R00621, EC 1.2.4.2). Catalysed by 2-oxoglutarate dehydrogenase E1 component: odhA (SCA_1058).
- 3-Carboxy-1-hydroxypropyl-ThPP + Enzyme N6-(lipoyl)lysine <=> [Dihydrolipoyllysine-residue succinyltransferase] S-succinyldihydrolipoyllysine + Thiamin diphosphate (R03316, EC 1.2.4.2). Catalysed by 2-oxoglutarate dehydrogenase E1 component: odhA.
- Links Thiamin diphosphate + 3-Methyl-2-oxobutanoic acid and 2-Methyl-1-hydroxypropyl-ThPP. 3-Methyl-2-oxobutanoic acid + Thiamin diphosphate <=> 2-Methyl-1-hydroxypropyl-ThPP + CO2 (R07599, EC 1.2.4.4). Catalysed by 2-oxoisovalerate dehydrogenase E1 component subunit alpha: bfmBAA (SCA_1139); 2-oxoisovalerate dehydrogenase E1 component subunit beta: bfmBAB (SCA_1138).
- Links 2-Methyl-1-hydroxypropyl-ThPP + Enzyme N6-(lipoyl)lysine and Thiamin diphosphate + [Dihydrolipoyllysine-residue (2-methylpropanoyl)transferase] S-(2-methylpropanoyl)dihydrolipoyllysine. 2-Methyl-1-hydroxypropyl-ThPP + Enzyme N6-(lipoyl)lysine <=> [Dihydrolipoyllysine-residue (2-methylpropanoyl)transferase] S-(2-methylpropanoyl)dihydrolipoyllysine + Thiamin diphosphate (R07600, EC 1.2.4.4). Catalysed by 2-oxoisovalerate dehydrogenase E1 component subunit alpha: bfmBAA; 2-oxoisovalerate dehydrogenase E1 component subunit beta: bfmBAB.
- Links Thiamin diphosphate + 4-Methyl-2-oxopentanoate and 3-Methyl-1-hydroxybutyl-ThPP. 4-Methyl-2-oxopentanoate + Thiamin diphosphate <=> 3-Methyl-1-hydroxybutyl-ThPP + CO2 (R07601, EC 1.2.4.4). Catalysed by 2-oxoisovalerate dehydrogenase E1 component subunit alpha: bfmBAA; 2-oxoisovalerate dehydrogenase E1 component subunit beta: bfmBAB.
- Links 3-Methyl-1-hydroxybutyl-ThPP + Enzyme N6-(lipoyl)lysine and Thiamin diphosphate + [Dihydrolipoyllysine-residue (2-methylpropanoyl)transferase] S-(3-methylbutanoyl)dihydrolipoyllysine. 3-Methyl-1-hydroxybutyl-ThPP + Enzyme N6-(lipoyl)lysine <=> [Dihydrolipoyllysine-residue (2-methylpropanoyl)transferase] S-(3-methylbutanoyl)dihydrolipoyllysine + Thiamin diphosphate (R07602, EC 1.2.4.4). Catalysed by 2-oxoisovalerate dehydrogenase E1 component subunit alpha: bfmBAA; 2-oxoisovalerate dehydrogenase E1 component subunit beta: bfmBAB.
- Links Thiamin diphosphate + (S)-3-Methyl-2-oxopentanoic acid and 2-Methyl-1-hydroxybutyl-ThPP. (S)-3-Methyl-2-oxopentanoic acid + Thiamin diphosphate <=> 2-Methyl-1-hydroxybutyl-ThPP + CO2 (R07603, EC 1.2.4.4). Catalysed by 2-oxoisovalerate dehydrogenase E1 component subunit alpha: bfmBAA; 2-oxoisovalerate dehydrogenase E1 component subunit beta: bfmBAB.
- Links 2-Methyl-1-hydroxybutyl-ThPP + Enzyme N6-(lipoyl)lysine and Thiamin diphosphate + [Dihydrolipoyllysine-residue (2-methylpropanoyl)transferase] S-(2-methylbutanoyl)dihydrolipoyllysine. 2-Methyl-1-hydroxybutyl-ThPP + Enzyme N6-(lipoyl)lysine <=> [Dihydrolipoyllysine-residue (2-methylpropanoyl)transferase] S-(2-methylbutanoyl)dihydrolipoyllysine + Thiamin diphosphate (R07604, EC 1.2.4.4). Catalysed by 2-oxoisovalerate dehydrogenase E1 component subunit alpha: bfmBAA; 2-oxoisovalerate dehydrogenase E1 component subunit beta: bfmBAB.
- [Dihydrolipoyllysine-residue succinyltransferase] S-glutaryldihydrolipoyllysine => Enzyme N6-(dihydrolipoyl)lysine + Glutaryl-CoA. Glutaryl-CoA + Enzyme N6-(dihydrolipoyl)lysine <=> CoA + [Dihydrolipoyllysine-residue succinyltransferase] S-glutaryldihydrolipoyllysine (R02571, EC 2.3.1.61). Catalysed by 2-oxoglutarate dehydrogenase E2 component (dihydrolipoamide succinyltransferase): odhB (SCA_1057).
- [Dihydrolipoyllysine-residue succinyltransferase] S-succinyldihydrolipoyllysine => Succinyl-CoA + Enzyme N6-(dihydrolipoyl)lysine. Succinyl-CoA + Enzyme N6-(dihydrolipoyl)lysine <=> CoA + [Dihydrolipoyllysine-residue succinyltransferase] S-succinyldihydrolipoyllysine (R02570, EC 2.3.1.61). Catalysed by 2-oxoglutarate dehydrogenase E2 component (dihydrolipoamide succinyltransferase): odhB.
- (R)-Lipoate => Lipoyl-AMP. ATP + (R)-Lipoate <=> Diphosphate + Lipoyl-AMP (R07770, EC 6.3.1.20). Catalysed by lipoate---protein ligase: SCA_0644.
- Octanoic acid => [Lipoyl-carrier protein E2]-N6-octanoyl-L-lysine. ATP + Octanoic acid + Lipoyl-carrier protein E2 <=> [Lipoyl-carrier protein E2]-N6-octanoyl-L-lysine + AMP + Diphosphate (R12429, EC 6.3.1.20). Catalysed by lipoate---protein ligase: SCA_0644.
- (R)-Lipoate => Lipoylprotein. ATP + (R)-Lipoate + Glycine cleavage system H <=> Lipoylprotein + AMP + Diphosphate (R12433, EC 6.3.1.20). Catalysed by lipoate---protein ligase: SCA_0644.
- Dihydrolipoate => Dihydrolipoyl-AMP. ATP + Dihydrolipoate <=> Dihydrolipoyl-AMP + Diphosphate (R12434). Catalysed by lipoate---protein ligase: SCA_0644.
- (R)-Lipoate => Enzyme N6-(lipoyl)lysine. ATP + (R)-Lipoate + Lipoyl-carrier protein E2 <=> Enzyme N6-(lipoyl)lysine + AMP + Diphosphate (R12449, EC 6.3.1.20). Catalysed by lipoate---protein ligase: SCA_0644.

Modules complete in this genome
- Glycine cleavage system (M00621)
- Pyruvate oxidation, pyruvate => acetyl-CoA (M00307)
- Lipoic acid biosynthesis, animals and bacteria, octanoyl-ACP => dihydrolipoyl-H => dihydrolipoyl-E2 (M00883)
